Pathway: Terpenoid backbone biosynthesis - Parabacteroides goldsteinii
KEGG pathway pgol00900
Organism: Parabacteroides goldsteinii (Prokaryotes > Bacteria > Bacteroidota > Parabacteroides)
The steps and any description are KEGG's general ones. This genome's genes are matched to them by orthology.
Class: Metabolism > Metabolism of terpenoids and polyketides

Terpenoids, also known as isoprenoids, are a large class of natural products consisting of isoprene (C5) units. There are two biosynthetic pathways, the mevalonate pathway and the non-mevalonate pathway or the MEP/DOXP pathway, for the terpenoid building blocks: isopentenyl diphosphate (IPP) and dimethylallyl diphosphate (DMAPP). The action of prenyltransferases then generates higher-order building blocks: geranyl diphosphate (GPP), farsenyl diphosphate (FPP), and geranylgeranyl diphosphate (GGPP), which are the precursors of monoterpenoids (C10), sesquiterpenoids (C15), and diterpenoids (C20), respectively. Condensation of these building blocks gives rise to the precursors of sterols (C30) and carotenoids (C40). The MEP/DOXP pathway is absent in higher animals and fungi, but in green plants the MEP/DOXP and mevalonate pathways co-exist in separate cellular compartments. The MEP/DOXP pathway, operating in the plastids, is responsible for the formation of essential oil monoterpenes and linalyl acetate, some sesquiterpenes, diterpenes, and carotenoids and phytol. The mevalonate pathway, operating in the cytosol, gives rise to triterpenes, sterols, and most sesquiterpenes.

## C5 isoprenoid biosynthesis, non-mevalonate pathway (module M00096, partly present)
1) D-Glyceraldehyde 3-phosphate + Pyruvate <=> 1-Deoxy-D-xylulose 5-phosphate. Pyruvate + D-Glyceraldehyde 3-phosphate <=> 1-Deoxy-D-xylulose 5-phosphate + CO2 (R05636, EC 2.2.1.7). Catalysed by 1-deoxy-D-xylulose-5-phosphate synthase: dxs (K6V26_25535).
2) 1-Deoxy-D-xylulose 5-phosphate => 2-C-Methyl-D-erythritol 4-phosphate. 2-C-Methyl-D-erythritol 4-phosphate + NADP+ <=> 1-Deoxy-D-xylulose 5-phosphate + NADPH + H+ (R05688, EC 1.1.1.267). Catalysed by 1-deoxy-D-xylulose-5-phosphate reductoisomerase: K6V26_14590.
3) 2-C-Methyl-D-erythritol 4-phosphate => 4-(Cytidine 5'-diphospho)-2-C-methyl-D-erythritol. 2-C-Methyl-D-erythritol 4-phosphate + CTP <=> 4-(Cytidine 5'-diphospho)-2-C-methyl-D-erythritol + Diphosphate (R05633, EC 2.7.7.60). Catalysed by 2-C-methyl-D-erythritol 4-phosphate cytidylyltransferase: K6V26_11930, K6V26_20065.
4) 4-(Cytidine 5'-diphospho)-2-C-methyl-D-erythritol => 2-Phospho-4-(cytidine 5'-diphospho)-2-C-methyl-D-erythritol. 4-(Cytidine 5'-diphospho)-2-C-methyl-D-erythritol + ATP <=> 2-Phospho-4-(cytidine 5'-diphospho)-2-C-methyl-D-erythritol + ADP (R05634, EC 2.7.1.148). Catalysed by 4-diphosphocytidyl-2-C-methyl-D-erythritol kinase: ispE (K6V26_08245).
5) 2-Phospho-4-(cytidine 5'-diphospho)-2-C-methyl-D-erythritol => 2-C-Methyl-D-erythritol 2,4-cyclodiphosphate. 2-Phospho-4-(cytidine 5'-diphospho)-2-C-methyl-D-erythritol <=> 2-C-Methyl-D-erythritol 2,4-cyclodiphosphate + CMP (R05637, EC 4.6.1.12). Catalysed by 2-C-methyl-D-erythritol 2,4-cyclodiphosphate synthase: ispF (K6V26_25195).
6) 2-C-Methyl-D-erythritol 2,4-cyclodiphosphate => 1-Hydroxy-2-methyl-2-butenyl 4-diphosphate. 2-C-Methyl-D-erythritol 2,4-cyclodiphosphate + 2 Reduced ferredoxin <=> 1-Hydroxy-2-methyl-2-butenyl 4-diphosphate + H2O + 2 Oxidized ferredoxin (R08689, EC 1.17.7.1). Catalysed by (E)-4-hydroxy-3-methylbut-2-enyl-diphosphate synthase: K6V26_23895. Alternatively: 1-Hydroxy-2-methyl-2-butenyl 4-diphosphate + H2O + Oxidized flavodoxin <=> 2-C-Methyl-D-erythritol 2,4-cyclodiphosphate + Reduced flavodoxin (R10859, EC 1.17.7.3). Catalysed by (E)-4-hydroxy-3-methylbut-2-enyl-diphosphate synthase: K6V26_23895.
7) 1-Hydroxy-2-methyl-2-butenyl 4-diphosphate => Isopentenyl diphosphate. 1-Hydroxy-2-methyl-2-butenyl 4-diphosphate + 2 Reduced ferredoxin + 2 H+ <=> Isopentenyl diphosphate + 2 Oxidized ferredoxin + H2O (R05884, EC 1.17.7.4). Catalysed by 4-hydroxy-3-methylbut-2-en-1-yl diphosphate reductase: K6V26_17500.
8) Isopentenyl diphosphate <=> Dimethylallyl diphosphate. Reaction R01123. No gene is listed for this step.

## C10-C20 isoprenoid biosynthesis, bacteria (module M00364, partly present)
1) Dimethylallyl diphosphate + Isopentenyl diphosphate => Geranyl diphosphate. Dimethylallyl diphosphate + Isopentenyl diphosphate <=> Diphosphate + Geranyl diphosphate (R01658, EC 2.5.1.1). Catalysed by geranylgeranyl diphosphate synthase, type II: K6V26_17520.
2) Geranyl diphosphate + Isopentenyl diphosphate => trans,trans-Farnesyl diphosphate. Geranyl diphosphate + Isopentenyl diphosphate <=> Diphosphate + trans,trans-Farnesyl diphosphate (R02003, EC 2.5.1.10). Catalysed by geranylgeranyl diphosphate synthase, type II: K6V26_17520.
3) trans,trans-Farnesyl diphosphate + Isopentenyl diphosphate => Geranylgeranyl diphosphate. trans,trans-Farnesyl diphosphate + Isopentenyl diphosphate <=> Diphosphate + Geranylgeranyl diphosphate (R02061, EC 2.5.1.29). Catalysed by geranylgeranyl diphosphate synthase, type II: K6V26_17520.

## Further reactions
* 1-Hydroxy-2-methyl-2-butenyl 4-diphosphate => Dimethylallyl diphosphate. Dimethylallyl diphosphate + 2 Oxidized ferredoxin + H2O <=> 1-Hydroxy-2-methyl-2-butenyl 4-diphosphate + 2 Reduced ferredoxin + 2 H+ (R08210, EC 1.17.7.4). Catalysed by 4-hydroxy-3-methylbut-2-en-1-yl diphosphate reductase: K6V26_17500.
* trans,trans-Farnesyl diphosphate => di-trans,poly-cis-Undecaprenyl diphosphate. trans,trans-Farnesyl diphosphate + 8 Isopentenyl diphosphate <=> di-trans,poly-cis-Undecaprenyl diphosphate + 8 Diphosphate (R06447, EC 2.5.1.31). Catalysed by undecaprenyl diphosphate synthase: K6V26_17785.
* trans,trans-Farnesyl diphosphate => all-trans-Octaprenyl diphosphate. trans,trans-Farnesyl diphosphate + 5 Isopentenyl diphosphate <=> all-trans-Octaprenyl diphosphate + 5 Diphosphate (R09248, EC 2.5.1.90). Catalysed by octaprenyl-diphosphate synthase: K6V26_22200.
